Polyketide sugar unit biosynthesis - Auritidibacter sp. NML130574
KEGG pathway aul00523
Organism: Auritidibacter sp. NML130574 (Prokaryotes > Bacteria > Actinomycetota > Auritidibacter)
Genes are placed on KEGG's reference pathway by orthology. The organism may not use every step.
Class: Metabolism > Metabolism of terpenoids and polyketides

dTDP-L-Rha biosynthesis, Glc-1P => dTDP-L-Rha (module M00793, partly present):
Step 1: D-Glucose 1-phosphate => dTDP-glucose. dTTP + D-Glucose 1-phosphate <=> Diphosphate + dTDP-glucose (R02328, EC 2.7.7.24). Catalysed by glucose-1-phosphate thymidylyltransferase: DCC27_006145.
Step 2: dTDP-glucose => dTDP-4-oxo-6-deoxy-D-glucose. dTDP-glucose <=> dTDP-4-oxo-6-deoxy-D-glucose + H2O (R06513, EC 4.2.1.46). Catalysed by dTDP-glucose 4,6-dehydratase: rfbB (DCC27_006140).
Step 3: dTDP-4-oxo-6-deoxy-D-glucose => dTDP-4-dehydro-beta-L-rhamnose. Reaction R06514. No gene is listed for this step.
Step 4: dTDP-4-dehydro-beta-L-rhamnose => dTDP-L-rhamnose. Reaction R02777. No gene is listed for this step.

Compounds on the reference map, across all species:
D-Glucose 1-phosphate; dTDP-4-dehydro-beta-L-rhamnose; dTDP-glucose; dTDP-6-deoxy-beta-L-talose; dTDP-L-rhamnose; dTDP-4-amino-4,6-dideoxy-D-glucose; dTDP-D-glucuronate; dTDP-3,4-dioxo-2,6-dideoxy-D-glucose; dTDP-D-fucose; dTDP-4-dimethylamino-4,6-dideoxy-5-C-methyl-D-allose; dTDP-4-oxo-5-C-methyl-L-rhamnose; dTDP-4-amino-4,6-dideoxy-5-C-methyl-D-allose; dTDP-4-oxo-6-deoxy-D-glucose; dTDP-3-oxo-6-deoxy-D-glucose; dTDP-3-oxo-4,6-dideoxy-D-glucose; dTDP-3-amino-3,4,6-trideoxy-D-glucose; dTDP-D-desosamine; dTDP-6-deoxy-D-allose; dTDP-3-methyl-4-oxo-2,6-dideoxy-L-allose; dTDP-L-mycarose; Maltol; dTDP-L-megosamine; dTDP-L-olivose; dTDP-L-oleandrose; dTDP-4-oxo-2,6-dideoxy-D-glucose; dTDP-3-amino-3,6-dideoxy-D-glucose; dTDP-4-oxo-6-deoxy-D-allose; dTDP-4-oxo-2,6-dideoxy-L-mannose; dTDP-4-oxo-2,6-dideoxy-D-allose; dTDP-D-mycaminose; dTDP-3-amino-2,3,6-trideoxy-4-keto-D-glucose; dTDP-5-dimethyl-L-lyxose; dTDP-3-oxo-2,6-dideoxy-D-glucose; dTDP-2,6-dideoxy-D-kanosamine; dTDP-D-angolosamine; dTDP-4-oxo-2,3,6-trideoxy-D-glucose; dTDP-4-amino-2,3,4,6-tetradeoxy-D-glucose; dTDP-D-forosamine; dTDP-3-methyl-4-oxo-2,6-dideoxy-D-glucose; dTDP-3-amino-3,6-dideoxy-alpha-D-galactopyranose; dTDP-3-dimethylamino-3,6-dideoxy-alpha-D-galactopyranose; dTDP-3-dehydro-6-deoxy-alpha-D-galactopyranose; dTDP-3-acetamido-3,6-dideoxy-alpha-D-galactopyranose; dTDP-alpha-D-fucofuranose; dTDP-3-O-methyl-4-oxo-2,6-dideoxy-L-mannose; dTDP-3-N,N-dimethylamino-2,3,6-trideoxy-4-keto-D-glucose; dTDP-3-N,N-dimethylamino-4-oxo-2,3,6-trideoxy-L-allose; dTDP-4-hydroxyamino-4,6-dideoxy-alpha-D-glucose; dTDP-4-deoxy-4-thio-alpha-D-digitoxose; dTDP-3-O-methyl-beta-L-rhamnose; dTDP-4-oxo-alpha-D-xylose; dTDP-4-oxo-2-deoxy-alpha-D-pentos-2-ene; dTDP-4-oxo-2-deoxy-beta-L-xylose; dTDP-4-amino-2,4-dideoxy-beta-L-xylose; dTDP-4-methylamino-2,4-dideoxy-beta-L-xylose; dTDP-4-ethylamino-3-O-methyl-2,4-dideoxy-L-threo-pentopyranose; dTDP-3-methyl-4-oxo-alpha-D-ribopyranose; dTDP-madurosamine

Related pathways:
* Novobiocin biosynthesis; Amino sugar and nucleotide sugar metabolism; Streptomycin biosynthesis
